Lipoprotein biosynthesis (diacylglyceryl transfer) in Bradyrhizobium forestalis

Class: Protein modification. Proteins placed by automatic annotation (unreviewed entries).

Member: phosphatidylglycerol--prolipoprotein diacylglyceryl transferase (EC 2.5.1.145). Genes: lgt (CVM73_33330, A0A2M8QZH0)
  L-cysteinyl-[prolipoprotein] + a 1,2-diacyl-sn-glycero-3-phospho-(1'-sn-glycerol) = an S-1,2-diacyl-sn-glyceryl-L-cysteinyl-[prolipoprotein] + sn-glycerol 1-phosphate + H(+) [RHEA:56712]
